N(7)-methylguanine-tRNA biosynthesis in Neophocaena asiaeorientalis asiaeorientalis

Class: tRNA modification. Proteins placed by automatic annotation (unreviewed entries).

Member: tRNA (guanine(46)-N(7))-methyltransferase (EC 2.1.1.33). Genes: METTL1 (A0A341ATP5)
  guanosine(46) in tRNA + S-adenosyl-L-methionine = N(7)-methylguanosine(46) in tRNA + S-adenosyl-L-homocysteine [RHEA:42708]
